Biotin metabolism - Diaphorina citri (Asian citrus psyllid)
KEGG pathway dci00780
Organism: Diaphorina citri (Asian citrus psyllid) (Eukaryotes > Animals > Insects > other Insecta)
Projected from a reference pathway through KEGG orthologs, so not all of it need apply to this organism.
Class: Metabolism > Metabolism of cofactors and vitamins

## Reactions
  Malonyl-[acp] methyl ester => 3-Ketoglutaryl-[acp] methyl ester. Malonyl-[acp] methyl ester + Malonyl-[acyl-carrier protein] <=> 3-Ketoglutaryl-[acp] methyl ester + CO2 + Acyl-carrier protein (R10115, EC 2.3.1.179). Catalysed by 3-oxoacyl-[acyl-carrier-protein] synthase II: 103513580.
  Glutaryl-[acp] methyl ester => 3-Ketopimeloyl-[acp] methyl ester. Glutaryl-[acp] methyl ester + Malonyl-[acyl-carrier protein] <=> 3-Ketopimeloyl-[acp] methyl ester + CO2 + Acyl-carrier protein (R10119, EC 2.3.1.179). Catalysed by 3-oxoacyl-[acyl-carrier-protein] synthase II: 103513580.
  Dethiobiotin => Biotin. Dethiobiotin + Sulfur donor + 2 S-Adenosyl-L-methionine + 2 e- + 2 H+ <=> Biotin + 2 L-Methionine + 2 5'-Deoxyadenosine (R01078, EC 2.8.1.6). Catalysed by biotin synthase: 103520195.
